Organism: Canis lupus familiaris
Source: Rat Genome Database Pathway Ontology annotations
Evidence codes: ISO sequence orthology

Genes annotated directly: ISO from SMPDB (36):
AMPD1, GMPS, NME6, NT5C2, GUK1, ADSS2, ADSL, ATAD1, ITPA, PAICS, HPRT1, PNP, PPAT, ATIC, LOC100687127, RRM2, PDE4D, ADA, GDA, DGUOK, APRT, ENTPD5, LOC487740, IMPDH1, GUCY1A2,
RRM1, AK1, GUCY1B1, NUDT5, XDH, PDE10A, ENTPD8, ADCY10, NUDT2, GMPR, PFAS

Pathway: Lesch-Nyhan syndrome pathway
An inherited disorder with several psychomotor phenotypes resulting from altered purine metabolism, particularly the salvage pathway, due to defects in the hypoxanthine phosphoribosyltransferase 1 (HPRT1) gene, located on the X chromosome.
Identifier: PW:0001879
Synonyms: complete hypoxanthine-guanine phosphoribosyltransferase deficiency pathway; deficiency of IMP pyrophosphorylase pathway; HG-PRT deficiency pathway; hypoxanthine guanine phosphoribosyltransferase deficiency pathway; X-linked hyperuricemia pathway
Parent terms: is a inborn error of brain metabolic pathway; is a inborn error of purine-pyrimidine metabolism pathway; is a X-linked intellectual disability pathway
